Autophagy - animal - Girardinichthys multiradiatus (darkedged splitfin)
KEGG pathway gmu04140
Organism: Girardinichthys multiradiatus (darkedged splitfin) (Eukaryotes > Animals > Fishes > other Teleostei)
The steps and any description are KEGG's general ones. This genome's genes are matched to them by orthology.
Class: Cellular Processes > Transport and catabolism

Autophagy (or macroautophagy) is a cellular catabolic pathway involving in protein degradation, organelle turnover, and non-selective breakdown of cytoplasmic components, which is evolutionarily conserved among eukaryotes and exquisitely regulated. This progress initiates with production of the autophagosome, a double-membrane intracellular structure of reticular origin that engulfs cytoplasmic contents and ultimately fuses with lysosomes for cargo degradation. Autophagy is regulated in response to extra- or intracellular stress and signals such as starvation, growth factor deprivation and ER stress. Constitutive level of autophagy plays an important role in cellular homeostasis and maintains quality control of essential cellular components.

## Interactions and regulation (reference wiring, genes placed by orthology)
  The complex of igf1ra/124866795 [IGF1R] + insb/ins activates irs2b group (irs2b, irs4b, si:ch211-284e13.4, si:ch73-335l21.1, 124861643 [IRS2]).
  The complex of igf1ra/124866795 [IGF1R] + insb/ins indirectly activates kras group (kras, mrasa, rras2, 124882413 [HRAS], 124863530 [KRAS], 124864335 [KRAS], 124862859 [RRAS2], 124864555 [RRAS2]).
  irs2b group activates pik3cd group (pik3cd, pik3cb, pik3r2, pik3r1, pik3r3b, 124870477 [PIK3CA_B_D], 124873577 [PIK3CA_B_D], 124880409 [PIK3CA_B_D], 124870480 [PIK3R1_2_3], 124873683 [PIK3R1_2_3], 124877742 [PIK3R1_2_3]).
  pik3cd group activates Phosphatidylinositol-3,4,5-trisphosphate by phosphorylation.
  Phosphatidylinositol-3,4,5-trisphosphate activates pdpk1b.
  pdpk1b activates akt1 group (akt1, akt3b, akt2, 124858601 [AKT]) by phosphorylation.
  akt1 group inhibits the complex of tsc2 + tsc1b/tsc1a by phosphorylation.
  The complex of tsc2 + tsc1b/tsc1a inhibits rhebl1/rheb/124870639 [RHEB].
  rhebl1/rheb/124870639 [RHEB] activates the complex of rptor + deptor/si:dkeyp-97e7.9 + mtor + 124863471 [AKT1S1]/124864830 [AKT1S1] + mlst8.
  The complex of rptor + deptor/si:dkeyp-97e7.9 + mtor + 124863471 [AKT1S1]/124864830 [AKT1S1] + mlst8 activates igbp1 and rps6kb1a/rps6kb1b/124868300 [RPS6KB].
  The complex of rptor + deptor/si:dkeyp-97e7.9 + mtor + 124863471 [AKT1S1]/124864830 [AKT1S1] + mlst8 inhibits ulk1b/ulk1a/ulk2 and atg13 by phosphorylation.
  rps6kb1a/rps6kb1b/124868300 [RPS6KB] indirectly inhibits irs2b group.
  igbp1 activates ppp2cab/124860616 [PPP2C]/124877743 [PPP2C].
  ppp2cab/124860616 [PPP2C]/124877743 [PPP2C] inhibits ulk1b/ulk1a/ulk2 by dephosphorylation.
  ulk1b/ulk1a/ulk2 activates atg2a/124855749 [ATG2], rb1cc1, atg13, becn1, ambra1b and smcr8b/124862260 [SMCR8]/124864748 [SMCR8] by phosphorylation.
  ulk1b/ulk1a/ulk2 activates atg14.
  ulk1b/ulk1a/ulk2 binds atg101.
  atg13 activates atg9b/atg9a, atg14 and vmp1/124876565 [VMP1].
  atg13 binds rb1cc1 and atg101.
  rb1cc1 activates atg16l1/atg16l2.
  vmp1/124876565 [VMP1] activates becn1.
  becn1 activates nrbf2b and pik3c3.
  nrbf2b activates pik3c3.
  pik3c3 activates 1-Phosphatidyl-D-myo-inositol by phosphorylation.
  atg14 activates nrbf2b.
  atg14 binds becn1.
  atg2a/124855749 [ATG2] binds wdr45 group (wdr45, wdr45b, 124863408 [WIPI1_2], 124863562 [WIPI1_2], 124863819 [WIPI1_2], 124864777 [WIPI1_2], 124874982 [WIPI1_2]).
  wdr45 group activates atg16l1/atg16l2.
  ambra1b activates becn1 by phosphorylation.
  ambra1b activates traf6.
  traf6 activates ulk1b/ulk1a/ulk2 by ubiquitination.
  kras group indirectly activates pdpk1b.
  kras group activates raf1a.
  raf1a activates map2k1/map2k2a by phosphorylation.
  map2k1/map2k2a activates mapk1/124863274 [ERK]/124864295 [ERK] by phosphorylation.
  mapk1/124863274 [ERK]/124864295 [ERK] activates the complex of tsc2 + tsc1b/tsc1a by phosphorylation.
  ptena/ptenb inhibits Phosphatidylinositol-3,4,5-trisphosphate by dephosphorylation.
  deptor/si:dkeyp-97e7.9 inhibits mtor.
  The complex of tbk1 + tank activates smcr8b/124862260 [SMCR8]/124864748 [SMCR8] by phosphorylation.
  The complex of c9orf72 + wdr41 + smcr8b/124862260 [SMCR8]/124864748 [SMCR8] activates rab42a group (rab42a, 124869907 [RAB8A], 124874340 [RAB8A], 124876517 [RAB39B], 124880514 [RAB39B]).
  rab42a group binds GDP.
  rab42a group binds GTP.
  rab42a group activates sqstm1.
  rab1ba group (rab1ba, 124859265 [RAB1A], 124867935 [RAB1A], 124883916 [RAB1A]) activates c9orf72.
  c9orf72 binds ulk1b/ulk1a/ulk2, atg13 and rb1cc1.
  hif1aa/hif1al indirectly activates ddit4/124858775 [DDIT4] and 124858748 [BNIP3]/zgc:73226.
  124858748 [BNIP3]/zgc:73226 inhibits rhebl1/rheb/124870639 [RHEB] and the complex of bcl2b/124858074 [BCL2] + bcl2l1/124856329 [BCL2L1].
  The complex of bcl2b/124858074 [BCL2] + bcl2l1/124856329 [BCL2L1] inhibits becn1.
  ddit4/124858775 [DDIT4] activates the complex of tsc2 + tsc1b/tsc1a.
  prkcda activates mapk8a group (mapk8a, mapk9, mapk10, mapk8b).
  mapk8a group inhibits the complex of bcl2b/124858074 [BCL2] + bcl2l1/124856329 [BCL2L1] by phosphorylation.
  The complex of rraga + rragca/124879899 [RRAGC_D] activates the complex of rptor + deptor/si:dkeyp-97e7.9 + mtor + 124863471 [AKT1S1]/124864830 [AKT1S1] + mlst8.
  mlst8 binds mtor.
  stk11 activates prkaa1/prkaa2 by phosphorylation.
  prkaa1/prkaa2 activates the complex of tsc2 + tsc1b/tsc1a by phosphorylation.
  prkaa1/prkaa2 inhibits rptor by phosphorylation.
  rptor binds mtor.
  124872922 [CAMKK2] activates prkaa1/prkaa2 by phosphorylation.
  map3k7/124855438 [MAP3K7] activates prkaa1/prkaa2 by phosphorylation.
  prkacbb group (prkacbb, prkacba, 124862895 [PKA], 124864749 [PKA], 124869187 [PKA]) inhibits prkaa1/prkaa2, ulk1b/ulk1a/ulk2, atg13 and gabarapa group (gabarapa, gabarapl2, map1lc3a, map1lc3cl, map1lc3c, map1lc3b, zgc:92606, 124866701 [GABARAP]) by phosphorylation.
  prkacbb group activates 124863471 [AKT1S1]/124864830 [AKT1S1] by phosphorylation.
  124863471 [AKT1S1]/124864830 [AKT1S1] inhibits mtor and rptor.
  itpr1b/124856805 [ITPR1] inhibits becn1.
  tp53inp2b activates vmp1/124876565 [VMP1] and gabarapa group.
  stx17 activates atg14.
  supt20h activates atg9b/atg9a.
  sh3glb1a/124855206 [SH3GLB1] activates uvrag and atg9b/atg9a.
  uvrag indirectly inhibits atg14.
  uvrag activates rubcn and becn1.
  rubcn indirectly inhibits pik3c3.
  ern2/124862166 [ERN1]/124864351 [ERN1] indirectly activates mapk8a group.
  eif2ak3 activates eif2s1b by phosphorylation.
  eif2ak4 activates eif2s1b by phosphorylation.
  dapk2b group (dapk2b, dapk2a, dapk3, dapk1, si:dkey-240h12.4) activates becn1 by phosphorylation.
  badb inhibits the complex of bcl2b/124858074 [BCL2] + bcl2l1/124856329 [BCL2L1].
  hmgb1b/124876612 [HMGB1] activates becn1.
  pik3r4 activates pik3c3.
  mtmr4/mtmr3 inhibits 1-Phosphatidyl-1D-myo-inositol 3-phosphate by dephosphorylation.
  1-Phosphatidyl-1D-myo-inositol 3-phosphate activates wdr45 group and zfyve1/124855620 [ZFYVE1]/si:ch211-11n16.2.
  mtmr14 inhibits 1-Phosphatidyl-1D-myo-inositol 3-phosphate by dephosphorylation.
  atg7 activates atg12 and gabarapa group.
  atg12 binds atg5.
  atg10 activates atg12.
  atg16l1/atg16l2 binds the complex of atg5 + atg12.
  rab33ba/zgc:101559 activates atg16l1/atg16l2.
  The complex of atg12 + atg5 + atg16l1/atg16l2 activates atg3.
  The complex of atg12 + atg5 + atg16l1/atg16l2 indirectly activates gabarapa group.
  atg3 activates gabarapa group.
  prkcq indirectly activates gabarapa group.
  atg4da group (atg4da, atg4b, atg4c, 124862771 [ATG4], 124863883 [ATG4]) activates gabarapa group.
  124870920 [CFLAR] inhibits atg3.
  Phosphatidylethanolamine binds gabarapa group.
  gabarapa group binds sqstm1 group (sqstm1, nbr1a, optn, calcoco2, tax1bp1b, tax1bp1a, wdfy3).
  sqstm1 group binds uba52/rps27a.
  stx17 binds snap29.
  snap29 binds si:ch73-234b20.5/124878235 [VAMP8]/124878494 [VAMP8].
  ykt6 binds snap29.
  snap29 binds stx7l.
  gabarapa group binds epg5, plekhm1, vps11 group (vps11, vps16, vps18, vps33a, vps39, vps41) and birc6.
  epg5 binds rab7a/si:dkey-13a21.4/124857165 [RAB7A].
  vps11 group binds rab7a/si:dkey-13a21.4/124857165 [RAB7A].
  plekhm1 binds rab7a/si:dkey-13a21.4/124857165 [RAB7A].

## Genes
  pik3c3 (124881257): phosphatidylinositol 3-kinase catalytic subunit type 3 isoform X1 [K00914; EC 2.7.1.137]
  124870477: phosphatidylinositol 4,5-bisphosphate 3-kinase catalytic subunit alpha isoform [K00922; EC 2.7.1.153]
  124873577: phosphatidylinositol 4,5-bisphosphate 3-kinase catalytic subunit alpha isoform-like isoform X1 [K00922; EC 2.7.1.153]
  pik3cd (124875686): phosphatidylinositol 4,5-bisphosphate 3-kinase catalytic subunit delta isoform [K00922; EC 2.7.1.153]
  124880409: phosphatidylinositol 4,5-bisphosphate 3-kinase catalytic subunit alpha isoform-like isoform X1 [K00922; EC 2.7.1.153]
  pik3cb (124884243): phosphatidylinositol 4,5-bisphosphate 3-kinase catalytic subunit beta isoform [K00922; EC 2.7.1.153]
  ptena (124859385): phosphatase and tensin homolog A isoform X1 [K01110; EC 3.1.3.16, 3.1.3.48, 3.1.3.67]
  ptenb (124875231): phosphatidylinositol 3,4,5-trisphosphate 3-phosphatase and dual-specificity protein phosphatase PTEN [K01110; EC 3.1.3.16, 3.1.3.48, 3.1.3.67]
  124867606: cathepsin B-like [K01363; EC 3.4.22.1]
  124882363: cathepsin B-like [K01363; EC 3.4.22.1]
  ctsl.1 (124855900): cathepsin L.1 [K01365; EC 3.4.22.15]
  cts12 (124874087): procathepsin L [K01365; EC 3.4.22.15]
  124878043: procathepsin L-like isoform X1 [K01365; EC 3.4.22.15]
  124878044: procathepsin L-like [K01365; EC 3.4.22.15]
  124878151: procathepsin L-like [K01365; EC 3.4.22.15]
  124878342: procathepsin L-like [K01365; EC 3.4.22.15]
  124863828: cathepsin D-like [K01379; EC 3.4.23.5]
  ctsd (124866937): cathepsin D [K01379; EC 3.4.23.5]
  badb (124880840): BCL2 associated agonist of cell death b [K02158]
  124858074: apoptosis regulator Bcl-2 [K02161]
  bcl2b (124870196): apoptosis regulator Bcl-2 [K02161]
  pik3r2 (124869460): phosphatidylinositol 3-kinase regulatory subunit beta [K02649]
  124870480: phosphatidylinositol 3-kinase regulatory subunit gamma-like isoform X1 [K02649]
  pik3r1 (124872596): phosphatidylinositol 3-kinase regulatory subunit alpha isoform X1 [K02649]
  124873683: phosphatidylinositol 3-kinase regulatory subunit gamma-like isoform X1 [K02649]
  pik3r3b (124873763): phosphoinositide-3-kinase, regulatory subunit 3b (gamma) isoform X1 [K02649]
  124877742: phosphatidylinositol 3-kinase regulatory subunit alpha-like isoform X1 [K02649]
  124882413: GTPase HRas [K02833]
  uba52 (124873551): ubiquitin-60S ribosomal protein L40 [K02927]
  rps27a (124859255): ubiquitin-40S ribosomal protein S27a [K02977]
  traf6 (124866796): TNF receptor-associated factor 6 isoform X1 [K03175; EC 2.3.2.27]
  eif2s1b (124881543): eukaryotic translation initiation factor 2 subunit 1b [K03237]
  124862895: cAMP-dependent protein kinase catalytic subunit alpha-like [K04345; EC 2.7.11.11]
  124864749: cAMP-dependent protein kinase catalytic subunit alpha isoform X1 [K04345; EC 2.7.11.11]
  124869187: cAMP-dependent protein kinase catalytic subunit alpha-like [K04345; EC 2.7.11.11]
  prkacbb (124870299): protein kinase, cAMP-dependent, catalytic, beta b isoform X1 [K04345; EC 2.7.11.11]
  prkacba (124873964): protein kinase, cAMP-dependent, catalytic, beta a isoform X1 [K04345; EC 2.7.11.11]
  raf1a (124866030): raf-1 proto-oncogene, serine/threonine kinase a isoform X1 [K04366; EC 2.7.11.1]
  map2k1 (124856513): dual specificity mitogen-activated protein kinase kinase 1 [K04368; EC 2.7.12.2]
  map2k2a (124874089): dual specificity mitogen-activated protein kinase kinase 2a [K04369; EC 2.7.12.2]
  124863274: mitogen-activated protein kinase 1-like [K04371; EC 2.7.11.24]
  124864295: mitogen-activated protein kinase 1-like [K04371; EC 2.7.11.24]
  mapk1 (124877799): mitogen-activated protein kinase 1 [K04371; EC 2.7.11.24]
  124860616: serine/threonine-protein phosphatase 2A catalytic subunit beta isoform-like [K04382; EC 3.1.3.16]
  ppp2cab (124876348): serine/threonine-protein phosphatase 2A catalytic subunit alpha isoform [K04382; EC 3.1.3.16]
  124877743: serine/threonine-protein phosphatase 2A catalytic subunit beta isoform [K04382; EC 3.1.3.16]
  124855438: mitogen-activated protein kinase kinase kinase 7-like isoform X1 [K04427; EC 2.7.11.25]
  map3k7 (124881860): mitogen-activated protein kinase kinase kinase 7 isoform X1 [K04427; EC 2.7.11.25]
  mapk8a (124859135): mitogen-activated protein kinase 8 [K04440; EC 2.7.11.24]
  mapk9 (124860150): mitogen-activated protein kinase 9 isoform X1 [K04440; EC 2.7.11.24]
  mapk10 (124872468): mitogen-activated protein kinase 10 isoform X1 [K04440; EC 2.7.11.24]
  mapk8b (124875307): mitogen-activated protein kinase 8 isoform X1 [K04440; EC 2.7.11.24]
  akt1 (124855241): RAC-alpha serine/threonine-protein kinase [K04456; EC 2.7.11.1]
  124858601: RAC-gamma serine/threonine-protein kinase [K04456; EC 2.7.11.1]
  akt3b (124867765): RAC-gamma serine/threonine-protein kinase [K04456; EC 2.7.11.1]
  akt2 (124883780): RAC-beta serine/threonine-protein kinase [K04456; EC 2.7.11.1]
  insb (124860812): preproinsulin b [K04526]
  ins (124875874): insulin isoform X1 [K04526]
  124856329: bcl-2-like protein 1 [K04570]
  bcl2l1 (124869175): bcl-2-like protein 1 isoform X1 [K04570]
  124868300: ribosomal protein S6 kinase beta-2-like isoform X1 [K04688; EC 2.7.11.1]
  rps6kb1a (124876390): ribosomal protein S6 kinase beta-1 isoform X1 [K04688; EC 2.7.11.1]
  rps6kb1b (124884239): ribosomal protein S6 kinase beta-1 [K04688; EC 2.7.11.1]
  124870920: CASP8 and FADD-like apoptosis regulator [K04724]
  itpr1b (124856653): inositol 1,4,5-trisphosphate receptor type 1 isoform X1 [K04958]
  124856805: inositol 1,4,5-trisphosphate receptor type 1-like isoform X1 [K04958]
  124866795: insulin-like growth factor 1 receptor [K05087; EC 2.7.10.1]
  igf1ra (124885065): insulin-like growth factor 1a receptor [K05087; EC 2.7.10.1]
  tbk1 (124883140): serine/threonine-protein kinase TBK1 [K05410; EC 2.7.11.10]
  prkcda (124856448): protein kinase C, delta a [K06068; EC 2.7.11.13]
  pdpk1b (124875685): 3-phosphoinositide-dependent protein kinase 1 isoform X1 [K06276; EC 2.7.11.1]
  lamp2 (124860249): lysosome-associated membrane glycoprotein 2 isoform X1 [K06528]
  lamp1a (124867076): lysosome-associated membrane glycoprotein 1a isoform X1 [K06528]
  lamp1b (124871962): lysosome-associated membrane glycoprotein 1b [K06528]
  124861643: insulin receptor substrate 2-like isoform X1 [K07187]
  irs2b (124871251): insulin receptor substrate 2 isoform X1 [K07187]
  irs4b (124880406): insulin receptor substrate 2-A [K07187]
  prkaa1 (124872711): 5'-AMP-activated protein kinase catalytic subunit alpha-1 isoform X1 [K07198; EC 2.7.11.31]
  prkaa2 (124873586): 5'-AMP-activated protein kinase catalytic subunit alpha-2 [K07198; EC 2.7.11.31]
  mtor (124867337): serine/threonine-protein kinase mTOR [K07203; EC 2.7.11.1]
  rptor (124868207): regulatory-associated protein of mTOR isoform X1 [K07204]
  tsc1b (124872672): TSC complex subunit 1b isoform X1 [K07206]
  tsc1a (124877475): TSC complex subunit 1a isoform X1 [K07206]
  tsc2 (124867678): tuberin isoform X1 [K07207]
  rhebl1 (124856495): ras homolog, mTORC1 binding like 1 [K07208]
  rheb (124857988): GTP-binding protein Rheb isoform X1 [K07208]
  124870639: GTP-binding protein Rheb [K07208]
  stk11 (124870426): serine/threonine-protein kinase STK11 [K07298; EC 2.7.11.1]
  124872922: calcium/calmodulin-dependent protein kinase kinase 2 [K07359; EC 2.7.11.17]
  124863530: GTPase KRas-like isoform X1 [K07827]
  124864335: GTPase KRas-like isoform X1 [K07827]
  kras (124879131): GTPase KRas isoform X1 [K07827]
  124862859: ras-related protein R-Ras2-like [K07830]
  124864555: ras-related protein R-Ras2-like [K07830]
  rras2 (124866950): ras-related protein R-Ras2 [K07830]
  mrasa (124871430): ras-related protein M-Ras [K07831]
  124859265: ras-related protein ORAB-1-like [K07874]
  124867935: ras-related protein ORAB-1 [K07874]
  rab1ba (124880378): zRAB1B, member RAS oncogene family a [K07874]
  124883916: ras-related protein Rab-1B-like [K07874]
  si:dkey-13a21.4 (124856698): ras-related protein rab7 [K07897; EC 3.6.5.2]
  rab7a (124857063): ras-related protein Rab-7a [K07897; EC 3.6.5.2]
  124857165: ras-related protein rab7-like [K07897; EC 3.6.5.2]
  124869907: ras-related protein Rab-8A [K07901]
  124874340: ras-related protein Rab-8A [K07901]
  rab33ba (124860823): RAB33B, member RAS oncogene family a [K07920]
  zgc:101559 (124871485): ras-related protein Rab-33B-like [K07920]
  124876517: ras-related protein Rab-39B-like [K07925]
  rab42a (124878828): ras-related protein Rab-42a [K07925]
  124880514: ras-related protein Rab-39B isoform X1 [K07925]
  mlst8 (124875068): target of rapamycin complex subunit lst8 isoform X1 [K08266]
  hif1aa (124855803): hypoxia inducible factor 1 subunit alpha a [K08268]
  hif1al (124883782): hypoxia inducible factor 1 subunit alpha, like isoform X1 [K08268]
  ulk2 (124883976): serine/threonine-protein kinase ULK2 [K08269; EC 2.7.11.1]
  124858775: DNA-damage-inducible transcript 4 [K08270]
  ddit4 (124875373): DNA-damage-inducible transcript 4 [K08270]
  atg13 (124861310): autophagy-related protein 13 isoform X1 [K08331]
  pik3r4 (124865978): phosphoinositide 3-kinase regulatory subunit 4 [K08333; EC 2.7.11.1]
  becn1 (124875036): beclin-1 [K08334]
  atg12 (124866234): ubiquitin-like protein ATG12 isoform X1 [K08336]
  atg7 (124856518): ubiquitin-like modifier-activating enzyme ATG7 isoform X1 [K08337]
  atg5 (124866262): autophagy protein 5 [K08339]
  zgc:92606 (124865646): gamma-aminobutyric acid receptor-associated protein-like 1 [K08341]
  124866701: gamma-aminobutyric acid receptor-associated protein-like 2 [K08341]
  gabarapa (124881354): GABA(A) receptor-associated protein a [K08341]
  gabarapl2 (124884058): gamma-aminobutyric acid receptor-associated protein-like 2 [K08341]
  124862771: cysteine protease atg4da-like isoform X1 [K08342; EC 3.4.22.-]
  124863883: cysteine protease atg4da-like isoform X1 [K08342; EC 3.4.22.-]
  atg4da (124868084): cysteine protease atg4da [K08342; EC 3.4.22.-]
  atg4b (124874256): cysteine protease ATG4B isoform X1 [K08342; EC 3.4.22.-]
  atg4c (124874330): cysteine protease ATG4C [K08342; EC 3.4.22.-]
  atg3 (124861849): ubiquitin-like-conjugating enzyme ATG3 [K08343]
  stx7l (124882557): syntaxin-7 isoform X1 [K08488]
  stx17 (124865408): syntaxin-17 isoform X1 [K08491]
  snap29 (124878192): synaptosomal-associated protein 29 [K08509]
  si:ch73-234b20.5 (124872582): LOW QUALITY PROTEIN: vesicle-associated membrane protein 8 [K08512]
  124878235: vesicle-associated membrane protein 8-like [K08512]
  124878494: vesicle-associated membrane protein 8-like isoform X1 [K08512]
  ykt6 (124878329): synaptobrevin homolog YKT6 [K08516]
  dapk2b (124860080): death-associated protein kinase 2 [K08803; EC 2.7.11.1]
  dapk2a (124867319): death-associated protein kinase 2a isoform X1 [K08803; EC 2.7.11.1]
  dapk3 (124869599): death-associated protein kinase 3 [K08803; EC 2.7.11.1]
  dapk1 (124877790): death-associated protein kinase 1 isoform X1 [K08803; EC 2.7.11.1]
  si:dkey-240h12.4 (124879438): death-associated protein kinase 2 [K08803; EC 2.7.11.1]
  124862166: serine/threonine-protein kinase/endoribonuclease IRE1-like isoform X1 [K08852; EC 2.7.11.1, 3.1.26.-]
  124864351: serine/threonine-protein kinase/endoribonuclease IRE1-like isoform X1 [K08852; EC 2.7.11.1, 3.1.26.-]
  ern2 (124868737): serine/threonine-protein kinase/endoribonuclease IRE1 isoform X1 [K08852; EC 2.7.11.1, 3.1.26.-]
  eif2ak3 (124855572): eukaryotic translation initiation factor 2-alpha kinase 3 isoform X1 [K08860; EC 2.7.11.1]
  map1lc3a (124856160): microtubule-associated proteins 1A/1B light chain 3A [K10435]
  map1lc3cl (124860640): microtubule-associated proteins 1A/1B light chain 3C [K10435]
  map1lc3c (124867996): microtubule-associated proteins 1A/1B light chain 3C [K10435]
  map1lc3b (124882211): microtubule-associated proteins 1A/1B light chain 3B [K10435]
  birc6 (124859542): baculoviral IAP repeat-containing protein 6 isoform X1 [K10586; EC 2.3.2.23]
  124876612: high mobility group protein B1-like [K10802]
  hmgb1b (124883588): high mobility group protein B1b [K10802]
  124855206: endophilin-B1-like [K11248]
  sh3glb1a (124858301): endophilin-B1a [K11248]
  tank (124870958): TRAF family member-associated NF-kappa-B activator [K12650]
  sqstm1 (124860827): sequestosome-1 isoform X1 [K14381]
  124858748: BCL2/adenovirus E1B 19 kDa protein-interacting protein 3-like [K15464]
  zgc:73226 (124872259): BCL2/adenovirus E1B 19 kDa protein-interacting protein 3 [K15464]
  si:ch211-284e13.4 (124876829): insulin receptor substrate 1-B [K16172]
  si:ch73-335l21.1 (124880703): insulin receptor substrate 1-B [K16172]
  124863471: uncharacterized protein LOC124863471 [K16184]
  124864830: uncharacterized protein LOC124864830 [K16184]
  rraga (124875969): Ras-related GTP-binding protein A/B [K16185]
  rragca (124866208): Ras-related GTP-binding protein C/D [K16186]
  124879899: Ras-related GTP-binding protein C/D [K16186]
  eif2ak4 (124884861): eIF-2-alpha kinase GCN2 isoform X1 [K16196; EC 2.7.11.1]
  rb1cc1 (124870021): RB1-inducible coiled-coil protein 1 [K17589]
  124855620: zinc finger FYVE domain-containing protein 1-like [K17603]
  zfyve1 (124881741): zinc finger FYVE domain-containing protein 1 [K17603]
  si:ch211-11n16.2 (124884478): zinc finger FYVE domain-containing protein 1 [K17603]
  igbp1 (124860845): immunoglobulin-binding protein 1 [K17606]
  atg10 (124869408): ubiquitin-like-conjugating enzyme ATG10 isoform X1 [K17888]
  atg14 (124855832): beclin 1-associated autophagy-related key regulator [K17889]
  atg16l1 (124884455): autophagy-related protein 16-1 isoform X1 [K17890]
  124855749: autophagy-related protein 2 homolog B-like [K17906]
  atg2a (124860642): autophagy-related protein 2 homolog A [K17906]
  atg9b (124870095): autophagy-related protein 9B [K17907]
  atg9a (124884872): autophagy-related protein 9A [K17907]
  124863408: WD repeat domain phosphoinositide-interacting protein 1-like isoform X1 [K17908]
  124863562: WD repeat domain phosphoinositide-interacting protein 2-like [K17908]
  124863819: WD repeat domain phosphoinositide-interacting protein 1-like isoform X1 [K17908]
  124864777: WD repeat domain phosphoinositide-interacting protein 2 isoform X1 [K17908]
  124874982: WD repeat domain phosphoinositide-interacting protein 1-like isoform X1 [K17908]
  ambra1b (124883760): activating molecule in BECN1-regulated autophagy protein 1B [K17985]
  nbr1a (124875009): NBR1 autophagy cargo receptor a isoform X1 [K17987]
  prkcq (124882684): protein kinase C theta type [K18052; EC 2.7.11.13]
  mtmr4 (124876381): myotubularin-related protein 4 isoform X1 [K18082; EC 3.1.3.48, 3.1.3.64, 3.1.3.95]
  mtmr3 (124878074): myotubularin-related protein 3 isoform X1 [K18082; EC 3.1.3.48, 3.1.3.64, 3.1.3.95]
  mtmr14 (124856493): myotubularin-related protein 14 isoform X1 [K18086; EC 3.1.3.64, 3.1.3.95]
  rubcn (124873703): run domain Beclin-1-interacting and cysteine-rich domain-containing protein isoform X1 [K19330]
  atg101 (124876774): autophagy-related protein 101 [K19730]
  optn (124883184): optineurin isoform X1 [K19946]
  vps11 (124876669): vacuolar protein sorting-associated protein 11 homolog [K20179]
  vps16 (124861378): vacuolar protein sorting-associated protein 16 homolog isoform X1 [K20180]
  vps18 (124882087): vacuolar protein sorting-associated protein 18 homolog [K20181]
  vps33a (124877354): vacuolar protein sorting-associated protein 33A isoform X1 [K20182]
  vps39 (124855675): vam6/Vps39-like protein [K20183]
  vps41 (124858057): vacuolar protein sorting-associated protein 41 homolog [K20184]
  si:dkeyp-97e7.9 (124856548): DEP domain-containing mTOR-interacting protein [K20402]
  deptor (124865639): DEP domain-containing mTOR-interacting protein [K20402]
  atg16l2 (124884412): protein Atg16l2 isoform X1 [K20868]
  supt20h (124876321): transcription factor SPT20 homolog [K21245]
  nrbf2b (124875651): nuclear receptor-binding factor 2b [K21246]
  tp53inp2b (124870043): tumor protein p53-inducible nuclear protein 2 [K21247]
  124876565: vacuole membrane protein 1 [K21248]
  vmp1 (124883845): vacuole membrane protein 1 [K21248]
  uvrag (124876588): UV radiation resistance-associated gene protein isoform X1 [K21249]
  tax1bp1b (124866296): tax1-binding protein 1 homolog B isoform X1 [K21347]
  tax1bp1a (124879282): tax1-binding protein 1 homolog A isoform X1 [K21347]
  calcoco2 (124874965): calcium-binding and coiled-coil domain-containing protein 2 [K21348]
  ulk1b (124872559): serine/threonine-protein kinase ULK1 [K21357; EC 2.7.11.1]
  ulk1a (124878606): serine/threonine-protein kinase ULK1a isoform X1 [K21357; EC 2.7.11.1]
  wdfy3 (124877547): WD repeat and FYVE domain-containing protein 3 isoform X1 [K22262]
  wdr45 (124872170): WD repeat domain phosphoinositide-interacting protein 4 isoform X1 [K22991]
  wdr45b (124875142): WD repeat domain phosphoinositide-interacting protein 3 [K22991]
  plekhm1 (124875519): pleckstrin homology domain-containing family M member 1 [K23282]
  c9orf72 (124855933): guanine nucleotide exchange factor C9orf72 homolog [K23609]
  wdr41 (124873110): WD repeat-containing protein 41 [K23610]
  124862260: guanine nucleotide exchange protein smcr8a-like [K23611]
  124864748: guanine nucleotide exchange protein smcr8a-like [K23611]
  smcr8b (124868500): guanine nucleotide exchange protein smcr8b [K23611]
  epg5 (124877809): ectopic P granules protein 5 homolog [K23883]
